Organism: Carpinus fangiana
Source: MapMan bin assignment (PLAZA 5.0)

Genes assigned to this bin (2):
- Cfa002972
- Cfa026811

MapMan bin: Amino acid metabolism > biosynthesis > aspartate family > aspartate-derived amino acids > methionine > salvage pathway > methylthioribose-1-phosphate isomerase (MTI)
Identifier: 4.1.2.2.6.4.3
Parent bin: Amino acid metabolism > biosynthesis > aspartate family > aspartate-derived amino acids > methionine > salvage pathway
